# Steroid degradation - Nocardioides okcheonensis
KEGG pathway noq00984
Organism: Nocardioides okcheonensis (Prokaryotes > Bacteria > Actinomycetota > Nocardioides)
Genes are placed on KEGG's reference pathway by orthology. The organism may not use every step.
Class: Metabolism > Xenobiotics biodegradation and metabolism

[Reactions]
- Cholesterol => Cholest-4-en-3-one. Cholesterol + Oxygen <=> Cholest-4-en-3-one + Hydrogen peroxide (R01459, EC 1.1.3.6). Catalysed by cholesterol oxidase: LN652_17870.
- (2E)-3-[(3aS,4S,5R,7aS)-5-Hydroxy-7a-methyl-1-oxooctahydro-1H-inden-4-yl]prop-2-enoyl-CoA => 3-[(3aS,4S,5R,7aS)-5-Hydroxy-7a-methyl-1-oxooctahydro-1H-inden-4-yl]-3-hydroxypropanoyl-CoA. (2E)-3-[(3aS,4S,5R,7aS)-5-Hydroxy-7a-methyl-1-oxooctahydro-1H-inden-4-yl]prop-2-enoyl-CoA + H2O <=> 3-[(3aS,4S,5R,7aS)-5-Hydroxy-7a-methyl-1-oxooctahydro-1H-inden-4-yl]-3-hydroxypropanoyl-CoA (R13477, EC 4.2.1.-). Catalysed by enoyl-CoA hydratase: LN652_18300.
- 3-[(3aS,4S,5R,7aS)-5-Hydroxy-7a-methyl-1-oxooctahydro-1H-inden-4-yl]-3-oxopropanoyl-CoA => Acetyl-CoA + (3aS,4S,5R,7aS)-5-Hydroxy-7a-methyl-1-oxooctahydro-1H-indene-4-carboxyl-CoA. 3-[(3aS,4S,5R,7aS)-5-Hydroxy-7a-methyl-1-oxooctahydro-1H-inden-4-yl]-3-oxopropanoyl-CoA + CoA <=> (3aS,4S,5R,7aS)-5-Hydroxy-7a-methyl-1-oxooctahydro-1H-indene-4-carboxyl-CoA + Acetyl-CoA (R13479, EC 2.3.1.16). Catalysed by acetyl-CoA acyltransferase: LN652_01605.
- 9-Carboxy-6-methyl-3,7-dioxononanoyl-CoA => Acetyl-CoA + 7-Carboxy-4-methyl-5-oxoheptanoyl-CoA. 9-Carboxy-6-methyl-3,7-dioxononanoyl-CoA + CoA <=> 7-Carboxy-4-methyl-5-oxoheptanoyl-CoA + Acetyl-CoA (R13483, EC 2.3.1.16). Catalysed by acetyl-CoA acyltransferase: LN652_01605.
- (25R)-3-Oxocholest-4-en-26-oyl-CoA <=> (25S)-3-Oxocholest-4-en-26-oyl-CoA (R13462, EC 5.1.99.4). Catalysed by alpha-methylacyl-CoA racemase: LN652_12245.
- 3,24-Dioxocholest-4-en-26-oyl-CoA => Propanoyl-CoA + 3-Oxochol-4-en-24-oyl-CoA. 3,24-Dioxocholest-4-en-26-oyl-CoA + CoA <=> 3-Oxochol-4-en-24-oyl-CoA + Propanoyl-CoA (R13467, EC 2.3.1.16). Catalysed by acetyl-CoA acyltransferase: LN652_01605.
- 3,22-Dioxochol-4-en-24-oyl-CoA => Acetyl-CoA + 3-Oxopregnene-20-carboxyl-CoA. 3,22-Dioxochol-4-en-24-oyl-CoA + CoA <=> 3-Oxopregnene-20-carboxyl-CoA + Acetyl-CoA (R13471, EC 2.3.1.16). Catalysed by acetyl-CoA acyltransferase: LN652_01605.
